FANhyb_icon00044463_a.1.g00001.1 targets
Fragaria x ananassa, PlantRegMap

Method: promoter scan with the factor's binding motif, no further support

Genes with the motif in their promoter (297):
FANhyb_icon00000135_a.1.g00001.1, FANhyb_icon00000338_a.1.g00001.1, FANhyb_icon00000342_a.1.g00001.1, FANhyb_icon00000554_a.1.g00001.1, FANhyb_icon00000809_a.1.g00001.1, FANhyb_icon00001012_a.1.g00001.1, FANhyb_icon00001297_a.1.g00001.1, FANhyb_icon00001300_a.1.g00001.1, FANhyb_icon00001759_a.1.g00001.1, FANhyb_icon00002222_a.1.g00001.1, FANhyb_icon00002331_a.1.g00001.1, FANhyb_icon00002427_a.1.g00001.1, FANhyb_icon00002733_a.1.g00001.1, FANhyb_icon00003165_a.1.g00001.1, FANhyb_icon00003635_a.1.g00001.1, FANhyb_icon00003684_a.1.g00001.1, FANhyb_icon00004012_a.1.g00001.1, FANhyb_icon00004036_a.1.g00001.1, FANhyb_icon00004164_a.1.g00001.1, FANhyb_icon00004277_a.1.g00001.1, FANhyb_icon00004840_a.1.g00001.1, FANhyb_icon00004947_a.1.g00001.1, FANhyb_icon00005620_a.1.g00001.1, FANhyb_icon00005967_a.1.g00002.1, FANhyb_icon00006093_a.1.g00001.1,
FANhyb_icon00006197_a.1.g00001.1, FANhyb_icon00006227_a.1.g00001.1, FANhyb_icon00006371_a.1.g00001.1, FANhyb_icon00006438_a.1.g00001.1, FANhyb_icon00006576_a.1.g00001.1, FANhyb_icon00007042_a.1.g00001.1, FANhyb_icon00007052_a.1.g00001.1, FANhyb_icon00007179_a.1.g00001.1, FANhyb_icon00007421_a.1.g00001.1, FANhyb_icon00007630_a.1.g00001.1, FANhyb_icon00007878_a.1.g00001.1, FANhyb_icon00007888_a.1.g00001.1, FANhyb_icon00007946_a.1.g00001.1, FANhyb_icon00008006_a.1.g00001.1, FANhyb_icon00008339_a.1.g00001.1, FANhyb_icon00008759_a.1.g00001.1, FANhyb_icon00009219_a.1.g00001.1, FANhyb_icon00010099_a.1.g00001.1, FANhyb_icon00010159_a.1.g00001.1, FANhyb_icon00011053_a.1.g00001.1, FANhyb_icon00011276_a.1.g00001.1, FANhyb_icon00011279_a.1.g00001.1, FANhyb_icon00012021_a.1.g00001.1, FANhyb_icon00012342_a.1.g00001.1, FANhyb_icon00013956_a.1.g00001.1,
FANhyb_icon00014643_a.1.g00001.1, FANhyb_icon00015864_a.1.g00001.1, FANhyb_icon00016542_a.1.g00001.1, FANhyb_icon00017172_a.1.g00001.1, FANhyb_icon00017675_a.1.g00001.1, FANhyb_icon00018516_a.1.g00001.1, FANhyb_icon00019699_a.1.g00001.1, FANhyb_icon00020834_a.1.g00001.1, FANhyb_icon00021885_a.1.g00001.1, FANhyb_icon00022804_a.1.g00001.1, FANhyb_icon00023407_a.1.g00001.1, FANhyb_icon00023407_a.1.g00002.1, FANhyb_icon00024479_a.1.g00001.1, FANhyb_icon00024649_a.1.g00001.1, FANhyb_icon00025081_a.1.g00001.1, FANhyb_icon00025393_a.1.g00001.1, FANhyb_icon00025393_a.1.g00002.1, FANhyb_icon00025726_a.1.g00001.1, FANhyb_icon00027801_a.1.g00001.1, FANhyb_icon00030525_a.1.g00001.1, FANhyb_icon00030656_a.1.g00001.1, FANhyb_icon00031067_a.1.g00001.1, FANhyb_icon00031348_a.1.g00001.1, FANhyb_icon00031608_a.1.g00001.1, FANhyb_icon00032548_a.1.g00001.1,
FANhyb_icon00033007_a.1.g00001.1, FANhyb_icon00035517_a.1.g00001.1, FANhyb_icon00038733_a.1.g00001.1, FANhyb_icon00038854_a.1.g00001.1, FANhyb_icon00038956_a.1.g00001.1, FANhyb_icon00050109_a.1.g00001.1, FANhyb_icon18373519_s.1.g00001.1, FANhyb_icon18373521_s.1.g00001.1, FANhyb_icon19246139_s.1.g00001.1, FANhyb_icon20546426_s.1.g00001.1, FANhyb_icon20594662_s.1.g00001.1, FANhyb_icon20700172_s.1.g00001.1, FANhyb_iscf00348311_s.1.g00001.1, FANhyb_rscf00000004.1.g00003.1, FANhyb_rscf00000005.1.g00008.1, FANhyb_rscf00000006.1.g00031.1, FANhyb_rscf00000007.1.g00002.1, FANhyb_rscf00000007.1.g00007.1, FANhyb_rscf00000007.1.g00040.1, FANhyb_rscf00000011.1.g00034.1, FANhyb_rscf00000016.1.g00004.1, FANhyb_rscf00000018.1.g00015.1, FANhyb_rscf00000019.1.g00016.1, FANhyb_rscf00000022.1.g00014.1, FANhyb_rscf00000022.1.g00022.1,
FANhyb_rscf00000025.1.g00004.1, FANhyb_rscf00000030.1.g00024.1, FANhyb_rscf00000031.1.g00037.1, FANhyb_rscf00000042.1.g00006.1, FANhyb_rscf00000044.1.g00012.1, FANhyb_rscf00000056.1.g00007.1, FANhyb_rscf00000058.1.g00012.1, FANhyb_rscf00000059.1.g00004.1, FANhyb_rscf00000060.1.g00015.1, FANhyb_rscf00000061.1.g00025.1, FANhyb_rscf00000065.1.g00015.1, FANhyb_rscf00000065.1.g00024.1, FANhyb_rscf00000069.1.g00021.1, FANhyb_rscf00000070.1.g00007.1, FANhyb_rscf00000072.1.g00017.1, FANhyb_rscf00000083.1.g00013.1, FANhyb_rscf00000083.1.g00014.1, FANhyb_rscf00000085.1.g00006.1, FANhyb_rscf00000100.1.g00010.1, FANhyb_rscf00000103.1.g00003.1, FANhyb_rscf00000106.1.g00008.1, FANhyb_rscf00000108.1.g00019.1, FANhyb_rscf00000109.1.g00003.1, FANhyb_rscf00000109.1.g00004.1, FANhyb_rscf00000112.1.g00008.1,
FANhyb_rscf00000114.1.g00006.1, FANhyb_rscf00000115.1.g00006.1, FANhyb_rscf00000123.1.g00014.1, FANhyb_rscf00000123.1.g00015.1, FANhyb_rscf00000138.1.g00007.1, FANhyb_rscf00000152.1.g00004.1, FANhyb_rscf00000154.1.g00012.1, FANhyb_rscf00000155.1.g00006.1, FANhyb_rscf00000157.1.g00002.1, FANhyb_rscf00000159.1.g00008.1, FANhyb_rscf00000174.1.g00001.1, FANhyb_rscf00000189.1.g00007.1, FANhyb_rscf00000191.1.g00001.1, FANhyb_rscf00000192.1.g00003.1, FANhyb_rscf00000195.1.g00011.1, FANhyb_rscf00000202.1.g00014.1, FANhyb_rscf00000203.1.g00008.1, FANhyb_rscf00000203.1.g00012.1, FANhyb_rscf00000228.1.g00007.1, FANhyb_rscf00000255.1.g00006.1, FANhyb_rscf00000258.1.g00010.1, FANhyb_rscf00000291.1.g00005.1, FANhyb_rscf00000300.1.g00011.1, FANhyb_rscf00000303.1.g00009.1, FANhyb_rscf00000313.1.g00012.1,
FANhyb_rscf00000314.1.g00009.1, FANhyb_rscf00000318.1.g00010.1, FANhyb_rscf00000318.1.g00011.1, FANhyb_rscf00000339.1.g00002.1, FANhyb_rscf00000375.1.g00002.1, FANhyb_rscf00000396.1.g00003.1, FANhyb_rscf00000409.1.g00003.1, FANhyb_rscf00000427.1.g00004.1, FANhyb_rscf00000437.1.g00001.1, FANhyb_rscf00000451.1.g00013.1, FANhyb_rscf00000481.1.g00010.1, FANhyb_rscf00000490.1.g00005.1, FANhyb_rscf00000503.1.g00002.1, FANhyb_rscf00000530.1.g00006.1, FANhyb_rscf00000565.1.g00007.1, FANhyb_rscf00000568.1.g00004.1, FANhyb_rscf00000571.1.g00007.1, FANhyb_rscf00000602.1.g00007.1, FANhyb_rscf00000603.1.g00007.1, FANhyb_rscf00000628.1.g00001.1, FANhyb_rscf00000663.1.g00003.1, FANhyb_rscf00000690.1.g00004.1, FANhyb_rscf00000712.1.g00007.1, FANhyb_rscf00000720.1.g00004.1, FANhyb_rscf00000755.1.g00006.1,
FANhyb_rscf00000782.1.g00004.1, FANhyb_rscf00000795.1.g00007.1, FANhyb_rscf00000801.1.g00005.1, FANhyb_rscf00000813.1.g00001.1, FANhyb_rscf00000821.1.g00001.1, FANhyb_rscf00000830.1.g00004.1, FANhyb_rscf00000862.1.g00004.1, FANhyb_rscf00000866.1.g00004.1, FANhyb_rscf00000870.1.g00004.1, FANhyb_rscf00000885.1.g00002.1, FANhyb_rscf00000886.1.g00004.1, FANhyb_rscf00000889.1.g00005.1, FANhyb_rscf00000898.1.g00001.1, FANhyb_rscf00000927.1.g00006.1, FANhyb_rscf00000928.1.g00004.1, FANhyb_rscf00000960.1.g00006.1, FANhyb_rscf00000985.1.g00002.1, FANhyb_rscf00000999.1.g00006.1, FANhyb_rscf00001013.1.g00001.1, FANhyb_rscf00001014.1.g00001.1, FANhyb_rscf00001019.1.g00003.1, FANhyb_rscf00001033.1.g00002.1, FANhyb_rscf00001039.1.g00005.1, FANhyb_rscf00001053.1.g00006.1, FANhyb_rscf00001065.1.g00003.1,
FANhyb_rscf00001156.1.g00002.1, FANhyb_rscf00001157.1.g00002.1, FANhyb_rscf00001160.1.g00001.1, FANhyb_rscf00001189.1.g00002.1, FANhyb_rscf00001196.1.g00004.1, FANhyb_rscf00001197.1.g00004.1, FANhyb_rscf00001205.1.g00001.1, FANhyb_rscf00001223.1.g00001.1, FANhyb_rscf00001251.1.g00004.1, FANhyb_rscf00001283.1.g00003.1, FANhyb_rscf00001288.1.g00003.1, FANhyb_rscf00001290.1.g00004.1, FANhyb_rscf00001418.1.g00001.1, FANhyb_rscf00001436.1.g00001.1, FANhyb_rscf00001486.1.g00003.1, FANhyb_rscf00001500.1.g00002.1, FANhyb_rscf00001553.1.g00002.1, FANhyb_rscf00001575.1.g00001.1, FANhyb_rscf00001582.1.g00002.1, FANhyb_rscf00001597.1.g00002.1, FANhyb_rscf00001603.1.g00004.1, FANhyb_rscf00001616.1.g00001.1, FANhyb_rscf00001621.1.g00002.1, FANhyb_rscf00001632.1.g00001.1, FANhyb_rscf00001701.1.g00001.1,
FANhyb_rscf00001754.1.g00001.1, FANhyb_rscf00001773.1.g00001.1, FANhyb_rscf00001779.1.g00004.1, FANhyb_rscf00001894.1.g00002.1, FANhyb_rscf00001953.1.g00001.1, FANhyb_rscf00001955.1.g00003.1, FANhyb_rscf00002004.1.g00003.1, FANhyb_rscf00002011.1.g00001.1, FANhyb_rscf00002026.1.g00001.1, FANhyb_rscf00002034.1.g00001.1, FANhyb_rscf00002041.1.g00001.1, FANhyb_rscf00002054.1.g00002.1, FANhyb_rscf00002093.1.g00001.1, FANhyb_rscf00002118.1.g00002.1, FANhyb_rscf00002137.1.g00001.1, FANhyb_rscf00002217.1.g00002.1, FANhyb_rscf00002255.1.g00002.1, FANhyb_rscf00002327.1.g00002.1, FANhyb_rscf00002434.1.g00001.1, FANhyb_rscf00002446.1.g00001.1, FANhyb_rscf00002459.1.g00002.1, FANhyb_rscf00002474.1.g00001.1, FANhyb_rscf00002493.1.g00001.1, FANhyb_rscf00002599.1.g00001.1, FANhyb_rscf00002652.1.g00001.1,
FANhyb_rscf00002669.1.g00001.1, FANhyb_rscf00002686.1.g00002.1, FANhyb_rscf00002690.1.g00001.1, FANhyb_rscf00002870.1.g00002.1, FANhyb_rscf00003108.1.g00001.1, FANhyb_rscf00003125.1.g00001.1, FANhyb_rscf00003228.1.g00001.1, FANhyb_rscf00003332.1.g00001.1, FANhyb_rscf00003458.1.g00001.1, FANhyb_rscf00003461.1.g00001.1, FANhyb_rscf00003471.1.g00001.1, FANhyb_rscf00003474.1.g00001.1, FANhyb_rscf00003534.1.g00001.1, FANhyb_rscf00003617.1.g00002.1, FANhyb_rscf00003733.1.g00002.1, FANhyb_rscf00003756.1.g00001.1, FANhyb_rscf00003834.1.g00001.1, FANhyb_rscf00003846.1.g00001.1, FANhyb_rscf00003969.1.g00001.1, FANhyb_rscf00004003.1.g00001.1, FANhyb_rscf00004057.1.g00001.1, FANhyb_rscf00004088.1.g00001.1, FANhyb_rscf00004101.1.g00002.1, FANhyb_rscf00004164.1.g00001.1, FANhyb_rscf00004228.1.g00002.1,
FANhyb_rscf00004259.1.g00001.1, FANhyb_rscf00004560.1.g00001.1, FANhyb_rscf00004630.1.g00001.1, FANhyb_rscf00004677.1.g00001.1, FANhyb_rscf00004884.1.g00001.1, FANhyb_rscf00004898.1.g00001.1, FANhyb_rscf00004980.1.g00001.1, FANhyb_rscf00005122.1.g00001.1, FANhyb_rscf00005259.1.g00001.1, FANhyb_rscf00005268.1.g00001.1, FANhyb_rscf00005813.1.g00001.1, FANhyb_rscf00005921.1.g00001.1, FANhyb_rscf00006032.1.g00001.1, FANhyb_rscf00006237.1.g00001.1, FANhyb_rscf00006410.1.g00001.1, FANhyb_rscf00006416.1.g00001.1, FANhyb_rscf00006712.1.g00001.1, FANhyb_rscf00006794.1.g00001.1, FANhyb_rscf00006849.1.g00001.1, FANhyb_rscf00007060.1.g00001.1, FANhyb_rscf00007257.1.g00001.1, FANhyb_rscf00007432.1.g00001.1
